Glycolysis in Halobacteroides halobius DSM 5150

Genome GCF_000328625.1 (Clostridia); 10 of 18 orthologous groups present.

- Pgi, Glucose-6-phosphate isomerase (COG0166; EC 5.3.1.9): HALHA_RS02430 (WP_015326191.1, 479 aa)
  alpha-D-glucose 6-phosphate = beta-D-fructose 6-phosphate
- PfkA, 6-phosphofructokinase, ATP- or PPi-dependent (COG0205; EC 2.7.1.11;EC 2.7.1.90): HALHA_RS01990 (WP_015326119.1, 334 aa)
  beta-D-fructose 6-phosphate + ATP = beta-D-fructose 1,6-bisphosphate + ADP + H(+); beta-D-fructose 6-phosphate + diphosphate = beta-D-fructose 1,6-bisphosphate + phosphate + H(+)
- RbsK, 6-phosphofructokinase, ribokinase family (COG0524; EC 2.7.1.11): HALHA_RS04075 (WP_015326525.1, 316 aa), HALHA_RS08960 (WP_015327456.1, 320 aa), HALHA_RS12295 (WP_015328097.1, 339 aa), HALHA_RS12385 (WP_015328114.1, 316 aa)
  beta-D-fructose 6-phosphate + ATP = beta-D-fructose 1,6-bisphosphate + ADP + H(+)
- Fba, Fructose bisphosphate aldolase, class II (COG0191; EC 4.1.2.13): HALHA_RS12170 (WP_015328072.1, 284 aa), HALHA_RS12290 (WP_015328096.1, 276 aa)
  beta-D-fructose 1,6-bisphosphate = D-glyceraldehyde 3-phosphate + dihydroxyacetone phosphate
- TpiA, Triosephosphate isomerase (COG0149; EC 5.3.1.1): HALHA_RS10305 (WP_015327706.1, 250 aa)
  D-glyceraldehyde 3-phosphate = dihydroxyacetone phosphate
- GapA, Glyceraldehyde-3-phosphate dehydrogenase (COG0057; EC 1.2.1.12): HALHA_RS10315 (WP_015327708.1, 333 aa)
  D-glyceraldehyde 3-phosphate + phosphate + NAD(+) = (2R)-3-phospho-glyceroyl phosphate + NADH + H(+)
- Pgk, 3-phosphoglycerate kinase (COG0126; EC 2.7.2.3): HALHA_RS10310 (WP_015327707.1, 395 aa)
  (2R)-3-phosphoglycerate + ATP = (2R)-3-phospho-glyceroyl phosphate + ADP
- GpmI, Phosphoglycerate mutase, BPG-independent (COG0696; EC 5.4.2.12): HALHA_RS10300 (WP_015327705.1, 511 aa)
  (2R)-2-phosphoglycerate = (2R)-3-phosphoglycerate
- Eno, Enolase (COG0148; EC 4.2.1.11): HALHA_RS10295 (WP_015327704.1, 426 aa)
  (2R)-2-phosphoglycerate = phosphoenolpyruvate + H2O
- PykF, Pyruvate kinase (COG0469; EC 2.7.1.40): HALHA_RS01995 (WP_015326120.1, 584 aa)
  pyruvate + ATP = phosphoenolpyruvate + ADP + H(+)
Not found in this genome: Glk (COG0837), Hxk (COG5026), OxdD (COG2140), Pfk2 (COG4809), Fba1 (COG3588), FbaB (COG1830), GpmA (COG0588), ApgM (COG3635)
